AGORA2 Gemella haemolysans M341: Sulfur metabolism
Organism: Gemella haemolysans M341
4 reactions and 13 genes.
Reactions are grouped by the subsystem they have in other AGORA2 strains.

1. S-Alkyl-L-cysteine S-oxide alkyl-sulfenate-lyase
   S-Alkyl-L-cysteine S-oxide ⇌ 2-aminoacrylic acid + Alkyl sulfenate  (cytoplasm)
   Genes: WP_003147860.1 or HMPREF0428_RS08575

2. 2-mercaptoethanesulfonate,acetoacetate:NADP+ oxidoreductase
   Acetoacetate + Coenzyme M + NADP+ ⇌ CO2 + NADPH + 2-(2-Oxopropylthio)ethanesulfonate  (cytoplasm)
   Genes: WP_003146267.1 or WP_003147792.1

3. Thioredoxin reductase (EC 1.8.1.9)
   H+ + NADPH + Oxidized thioredoxin ⇌ NADP+ + Reduced thioredoxin  (cytoplasm)
   Genes: HMPREF0428_RS01835 or HMPREF0428_RS08285
   MetaNetX MNXR84310

4. Thiosulfate thiol sulfurtransferase
   2 Reduced glutathione + thiosulfate(2-) ⇌ Oxidized glutathione + Hydrogen sulfide + Sulfite  (cytoplasm)
   Genes: WP_035466869.1 or HMPREF0428_RS00780 or HMPREF0428_RS02150 or HMPREF0428_RS06140 or WP_003145964.1 or WP_003147347.1 or WP_003146349.1
   MetaNetX MNXR84885

Genes: WP_003147860.1, HMPREF0428_RS08575, WP_003146267.1, WP_003147792.1, HMPREF0428_RS01835, HMPREF0428_RS08285, WP_035466869.1, HMPREF0428_RS00780, HMPREF0428_RS02150, HMPREF0428_RS06140, WP_003145964.1, WP_003147347.1, WP_003146349.1